D-alanine biosynthesis in Edaphosphingomonas laterariae

Class: Amino-acid biosynthesis. Proteins placed by automatic annotation (unreviewed entries).

Sub-pathway: D-alanine from L-alanine
Step 1 of 1: alanine racemase (EC 5.1.1.1). Genes: SAMN06295912_10918 (A0A239FFK2), SAMN06295912_11445 (A0A239GYZ4)
  L-alanine = D-alanine [RHEA:20249]
